Pentose phosphate pathway in Brachyspira intermedia PWS/A

Class: Carbohydrate degradation. Proteins placed by automatic annotation (unreviewed entries).

Sub-pathway: D-glyceraldehyde 3-phosphate and beta-D-fructose 6-phosphate from D-ribose 5-phosphate and D-xylulose 5-phosphate (non-oxidative stage)
Step 2 of 3: transaldolase (EC 2.2.1.2). Genes: tal (Bint_2736, G0EQ72)
  D-sedoheptulose 7-phosphate + D-glyceraldehyde 3-phosphate = D-erythrose 4-phosphate + beta-D-fructose 6-phosphate [RHEA:17053]
